# Nutrient uptake > phosphorus assimilation > phosphate signalling > regulatory protein (SPX)

Organism: Oryza brachyantha
Source: MapMan bin assignment (PLAZA 5.0)

Genes assigned to this bin (6):
- LOC102712154 (SPX domain-containing protein 5-like)
- LOC102713370 (SPX domain-containing protein 1)
- OB02G17080
- OB03G46620
- OB07G27640
- OB10G16740

Identifier: 25.3.1.2
Parent bin: Nutrient uptake > phosphorus assimilation > phosphate signalling
